D-gluconate degradation in Hipposideros armiger

Class: Carbohydrate acid metabolism. Proteins placed by automatic annotation (unreviewed entries).

Member: gluconokinase (EC 2.7.1.12). Genes: IDNK (A0A8B7Q5V9)
  D-gluconate + ATP = 6-phospho-D-gluconate + ADP + H(+) [RHEA:19433]
